A KEGG organism pathway
Organism: Cytobacillus pseudoceanisediminis (Prokaryotes > Bacteria > Bacilli > Cytobacillus)
Projected from a reference pathway through KEGG orthologs, so not all of it need apply to this organism.
Only part of this genome's gene assignments is listed here.

[Reactions]
  Malonyl-CoA + Acyl-carrier protein => Malonyl-[acyl-carrier protein]. Malonyl-CoA + Acyl-carrier protein <=> CoA + Malonyl-[acyl-carrier protein] (R01626, EC 2.3.1.39). Catalysed by [acyl-carrier-protein] S-malonyltransferase: fabD (M5V91_12060).
  Apo-[acyl-carrier protein] => Acyl-carrier protein. CoA + Apo-[acyl-carrier protein] <=> Adenosine 3',5'-bisphosphate + Acyl-carrier protein (R01625, EC 2.7.8.7). Catalysed by holo-[acyl-carrier protein] synthase: acpS (M5V91_20840).

The pathway described above: Mycolic acid biosynthesis - Cytobacillus pseudoceanisediminis
KEGG pathway cpss00074
Class: Metabolism > Lipid metabolism
